# BGIOSGA005433 targets (part 8 of 9)

Organism: Oryza sativa Indica Group
Source: PlantRegMap
Method: promoter scan with the factor's binding motif, no further support

Genes with the motif in their promoter, continued:
BGIOSGA030544, BGIOSGA030545, BGIOSGA030546, BGIOSGA030547, BGIOSGA030550, BGIOSGA030552, BGIOSGA030553, BGIOSGA030554, BGIOSGA030559, BGIOSGA030561, BGIOSGA030568, BGIOSGA030573, BGIOSGA030584, BGIOSGA030587, BGIOSGA030588, BGIOSGA030589, BGIOSGA030590, BGIOSGA030593, BGIOSGA030594, BGIOSGA030595, BGIOSGA030596, BGIOSGA030598, BGIOSGA030600, BGIOSGA030602, BGIOSGA030603,
BGIOSGA030605, BGIOSGA030607, BGIOSGA030614, BGIOSGA030615, BGIOSGA030617, BGIOSGA030618, BGIOSGA030620, BGIOSGA030621, BGIOSGA030624, BGIOSGA030626, BGIOSGA030627, BGIOSGA030628, BGIOSGA030630, BGIOSGA030631, BGIOSGA030632, BGIOSGA030634, BGIOSGA030636, BGIOSGA030637, BGIOSGA030640, BGIOSGA030641, BGIOSGA030642, BGIOSGA030643, BGIOSGA030645, BGIOSGA030646, BGIOSGA030649,
BGIOSGA030652, BGIOSGA030654, BGIOSGA030655, BGIOSGA030659, BGIOSGA030660, BGIOSGA030664, BGIOSGA030665, BGIOSGA030667, BGIOSGA030668, BGIOSGA030669, BGIOSGA030670, BGIOSGA030671, BGIOSGA030673, BGIOSGA030675, BGIOSGA030677, BGIOSGA030679, BGIOSGA030681, BGIOSGA030684, BGIOSGA030685, BGIOSGA030689, BGIOSGA030690, BGIOSGA030691, BGIOSGA030692, BGIOSGA030697, BGIOSGA030700,
BGIOSGA030701, BGIOSGA030704, BGIOSGA030706, BGIOSGA030707, BGIOSGA030708, BGIOSGA030709, BGIOSGA030715, BGIOSGA030716, BGIOSGA030717, BGIOSGA030719, BGIOSGA030721, BGIOSGA030722, BGIOSGA030736, BGIOSGA030738, BGIOSGA030741, BGIOSGA030742, BGIOSGA030744, BGIOSGA030745, BGIOSGA030747, BGIOSGA030749, BGIOSGA030750, BGIOSGA030754, BGIOSGA030758, BGIOSGA030759, BGIOSGA030761,
BGIOSGA030764, BGIOSGA030767, BGIOSGA030768, BGIOSGA030770, BGIOSGA030772, BGIOSGA030775, BGIOSGA030776, BGIOSGA030777, BGIOSGA030779, BGIOSGA030780, BGIOSGA030781, BGIOSGA030782, BGIOSGA030783, BGIOSGA030784, BGIOSGA030785, BGIOSGA030792, BGIOSGA030794, BGIOSGA030796, BGIOSGA030797, BGIOSGA030799, BGIOSGA030800, BGIOSGA030801, BGIOSGA030802, BGIOSGA030803, BGIOSGA030804,
BGIOSGA030806, BGIOSGA030809, BGIOSGA030810, BGIOSGA030811, BGIOSGA030814, BGIOSGA030815, BGIOSGA030816, BGIOSGA030818, BGIOSGA030822, BGIOSGA030823, BGIOSGA030827, BGIOSGA030830, BGIOSGA030831, BGIOSGA030833, BGIOSGA030835, BGIOSGA030837, BGIOSGA030838, BGIOSGA030839, BGIOSGA030843, BGIOSGA030844, BGIOSGA030848, BGIOSGA030849, BGIOSGA030852, BGIOSGA030853, BGIOSGA030854,
BGIOSGA030855, BGIOSGA030860, BGIOSGA030861, BGIOSGA030862, BGIOSGA030863, BGIOSGA030864, BGIOSGA030865, BGIOSGA030867, BGIOSGA030869, BGIOSGA030870, BGIOSGA030871, BGIOSGA030872, BGIOSGA030878, BGIOSGA030880, BGIOSGA030881, BGIOSGA030882, BGIOSGA030883, BGIOSGA030884, BGIOSGA030888, BGIOSGA030890, BGIOSGA030891, BGIOSGA030893, BGIOSGA030894, BGIOSGA030895, BGIOSGA030898,
BGIOSGA030899, BGIOSGA030900, BGIOSGA030901, BGIOSGA030903, BGIOSGA030907, BGIOSGA030909, BGIOSGA030916, BGIOSGA030921, BGIOSGA030924, BGIOSGA030925, BGIOSGA030926, BGIOSGA030929, BGIOSGA030932, BGIOSGA030934, BGIOSGA030936, BGIOSGA030939, BGIOSGA030940, BGIOSGA030941, BGIOSGA030942, BGIOSGA030944, BGIOSGA030950, BGIOSGA030955, BGIOSGA030956, BGIOSGA030958, BGIOSGA030959,
BGIOSGA030961, BGIOSGA030962, BGIOSGA030963, BGIOSGA030964, BGIOSGA030965, BGIOSGA030966, BGIOSGA030970, BGIOSGA030971, BGIOSGA030972, BGIOSGA030973, BGIOSGA030974, BGIOSGA030975, BGIOSGA030976, BGIOSGA030979, BGIOSGA030983, BGIOSGA030988, BGIOSGA030996, BGIOSGA030999, BGIOSGA031001, BGIOSGA031003, BGIOSGA031008, BGIOSGA031009, BGIOSGA031010, BGIOSGA031011, BGIOSGA031014,
BGIOSGA031015, BGIOSGA031017, BGIOSGA031019, BGIOSGA031020, BGIOSGA031023, BGIOSGA031024, BGIOSGA031025, BGIOSGA031027, BGIOSGA031029, BGIOSGA031030, BGIOSGA031031, BGIOSGA031034, BGIOSGA031035, BGIOSGA031036, BGIOSGA031037, BGIOSGA031038, BGIOSGA031039, BGIOSGA031042, BGIOSGA031047, BGIOSGA031048, BGIOSGA031049, BGIOSGA031050, BGIOSGA031053, BGIOSGA031054, BGIOSGA031055,
BGIOSGA031056, BGIOSGA031057, BGIOSGA031058, BGIOSGA031059, BGIOSGA031060, BGIOSGA031064, BGIOSGA031066, BGIOSGA031067, BGIOSGA031071, BGIOSGA031074, BGIOSGA031077, BGIOSGA031078, BGIOSGA031081, BGIOSGA031082, BGIOSGA031083, BGIOSGA031084, BGIOSGA031086, BGIOSGA031087, BGIOSGA031088, BGIOSGA031090, BGIOSGA031091, BGIOSGA031093, BGIOSGA031095, BGIOSGA031096, BGIOSGA031097,
BGIOSGA031100, BGIOSGA031105, BGIOSGA031106, BGIOSGA031107, BGIOSGA031108, BGIOSGA031109, BGIOSGA031113, BGIOSGA031118, BGIOSGA031119, BGIOSGA031120, BGIOSGA031122, BGIOSGA031124, BGIOSGA031125, BGIOSGA031126, BGIOSGA031127, BGIOSGA031128, BGIOSGA031129, BGIOSGA031130, BGIOSGA031132, BGIOSGA031133, BGIOSGA031141, BGIOSGA031142, BGIOSGA031143, BGIOSGA031145, BGIOSGA031147,
BGIOSGA031151, BGIOSGA031153, BGIOSGA031155, BGIOSGA031156, BGIOSGA031158, BGIOSGA031162, BGIOSGA031163, BGIOSGA031164, BGIOSGA031165, BGIOSGA031166, BGIOSGA031168, BGIOSGA031170, BGIOSGA031172, BGIOSGA031173, BGIOSGA031175, BGIOSGA031176, BGIOSGA031177, BGIOSGA031184, BGIOSGA031186, BGIOSGA031187, BGIOSGA031189, BGIOSGA031196, BGIOSGA031206, BGIOSGA031207, BGIOSGA031209,
BGIOSGA031210, BGIOSGA031214, BGIOSGA031221, BGIOSGA031222, BGIOSGA031227, BGIOSGA031233, BGIOSGA031239, BGIOSGA031240, BGIOSGA031241, BGIOSGA031243, BGIOSGA031244, BGIOSGA031245, BGIOSGA031249, BGIOSGA031250, BGIOSGA031252, BGIOSGA031254, BGIOSGA031257, BGIOSGA031258, BGIOSGA031261, BGIOSGA031263, BGIOSGA031264, BGIOSGA031265, BGIOSGA031268, BGIOSGA031269, BGIOSGA031270,
BGIOSGA031273, BGIOSGA031276, BGIOSGA031277, BGIOSGA031281, BGIOSGA031282, BGIOSGA031287, BGIOSGA031290, BGIOSGA031291, BGIOSGA031297, BGIOSGA031298, BGIOSGA031299, BGIOSGA031301, BGIOSGA031305, BGIOSGA031306, BGIOSGA031308, BGIOSGA031309, BGIOSGA031318, BGIOSGA031320, BGIOSGA031322, BGIOSGA031323, BGIOSGA031327, BGIOSGA031328, BGIOSGA031331, BGIOSGA031333, BGIOSGA031334,
BGIOSGA031335, BGIOSGA031337, BGIOSGA031341, BGIOSGA031343, BGIOSGA031345, BGIOSGA031346, BGIOSGA031347, BGIOSGA031351, BGIOSGA031352, BGIOSGA031354, BGIOSGA031356, BGIOSGA031363, BGIOSGA031367, BGIOSGA031368, BGIOSGA031373, BGIOSGA031374, BGIOSGA031376, BGIOSGA031377, BGIOSGA031381, BGIOSGA031382, BGIOSGA031384, BGIOSGA031387, BGIOSGA031389, BGIOSGA031390, BGIOSGA031394,
BGIOSGA031395, BGIOSGA031396, BGIOSGA031397, BGIOSGA031400, BGIOSGA031402, BGIOSGA031403, BGIOSGA031404, BGIOSGA031406, BGIOSGA031407, BGIOSGA031408, BGIOSGA031409, BGIOSGA031411, BGIOSGA031423, BGIOSGA031425, BGIOSGA031426, BGIOSGA031428, BGIOSGA031431, BGIOSGA031432, BGIOSGA031434, BGIOSGA031438, BGIOSGA031439, BGIOSGA031440, BGIOSGA031444, BGIOSGA031445, BGIOSGA031448,
BGIOSGA031451, BGIOSGA031457, BGIOSGA031458, BGIOSGA031459, BGIOSGA031464, BGIOSGA031473, BGIOSGA031475, BGIOSGA031477, BGIOSGA031480, BGIOSGA031482, BGIOSGA031483, BGIOSGA031484, BGIOSGA031487, BGIOSGA031489, BGIOSGA031490, BGIOSGA031491, BGIOSGA031497, BGIOSGA031498, BGIOSGA031500, BGIOSGA031503, BGIOSGA031505, BGIOSGA031506, BGIOSGA031513, BGIOSGA031522, BGIOSGA031524,
BGIOSGA031526, BGIOSGA031527, BGIOSGA031530, BGIOSGA031531, BGIOSGA031533, BGIOSGA031534, BGIOSGA031537, BGIOSGA031538, BGIOSGA031542, BGIOSGA031544, BGIOSGA031548, BGIOSGA031549, BGIOSGA031551, BGIOSGA031552, BGIOSGA031553, BGIOSGA031554, BGIOSGA031555, BGIOSGA031556, BGIOSGA031558, BGIOSGA031559, BGIOSGA031561, BGIOSGA031563, BGIOSGA031564, BGIOSGA031566, BGIOSGA031568,
BGIOSGA031572, BGIOSGA031575, BGIOSGA031576, BGIOSGA031577, BGIOSGA031579, BGIOSGA031581, BGIOSGA031585, BGIOSGA031586, BGIOSGA031587, BGIOSGA031589, BGIOSGA031590, BGIOSGA031591, BGIOSGA031592, BGIOSGA031593, BGIOSGA031594, BGIOSGA031595, BGIOSGA031596, BGIOSGA031600, BGIOSGA031603, BGIOSGA031604, BGIOSGA031605, BGIOSGA031606, BGIOSGA031608, BGIOSGA031609, BGIOSGA031611,
BGIOSGA031612, BGIOSGA031613, BGIOSGA031617, BGIOSGA031618, BGIOSGA031619, BGIOSGA031620, BGIOSGA031621, BGIOSGA031622, BGIOSGA031623, BGIOSGA031624, BGIOSGA031626, BGIOSGA031630, BGIOSGA031631, BGIOSGA031633, BGIOSGA031634, BGIOSGA031635, BGIOSGA031636, BGIOSGA031637, BGIOSGA031647, BGIOSGA031650, BGIOSGA031651, BGIOSGA031655, BGIOSGA031657, BGIOSGA031659, BGIOSGA031660,
BGIOSGA031661, BGIOSGA031662, BGIOSGA031663, BGIOSGA031667, BGIOSGA031669, BGIOSGA031670, BGIOSGA031671, BGIOSGA031674, BGIOSGA031677, BGIOSGA031678, BGIOSGA031679, BGIOSGA031680, BGIOSGA031683, BGIOSGA031684, BGIOSGA031687, BGIOSGA031689, BGIOSGA031690, BGIOSGA031691, BGIOSGA031695, BGIOSGA031697, BGIOSGA031698, BGIOSGA031699, BGIOSGA031700, BGIOSGA031701, BGIOSGA031702,
BGIOSGA031703, BGIOSGA031706, BGIOSGA031724, BGIOSGA031728, BGIOSGA031729, BGIOSGA031731, BGIOSGA031733, BGIOSGA031734, BGIOSGA031735, BGIOSGA031737, BGIOSGA031745, BGIOSGA031746, BGIOSGA031748, BGIOSGA031752, BGIOSGA031754, BGIOSGA031755, BGIOSGA031756, BGIOSGA031758, BGIOSGA031761, BGIOSGA031763, BGIOSGA031765, BGIOSGA031766, BGIOSGA031767, BGIOSGA031769, BGIOSGA031770,
BGIOSGA031772, BGIOSGA031777, BGIOSGA031779, BGIOSGA031780, BGIOSGA031781, BGIOSGA031782, BGIOSGA031792, BGIOSGA031799, BGIOSGA031816, BGIOSGA031817, BGIOSGA031818, BGIOSGA031820, BGIOSGA031821, BGIOSGA031827, BGIOSGA031828, BGIOSGA031829, BGIOSGA031832, BGIOSGA031833, BGIOSGA031834, BGIOSGA031836, BGIOSGA031837, BGIOSGA031838, BGIOSGA031841, BGIOSGA031846, BGIOSGA031847,
BGIOSGA031848, BGIOSGA031849, BGIOSGA031850, BGIOSGA031851, BGIOSGA031852, BGIOSGA031857, BGIOSGA031862, BGIOSGA031863, BGIOSGA031865, BGIOSGA031868, BGIOSGA031871, BGIOSGA031873, BGIOSGA031876, BGIOSGA031877, BGIOSGA031878, BGIOSGA031880, BGIOSGA031881, BGIOSGA031882, BGIOSGA031883, BGIOSGA031884, BGIOSGA031885, BGIOSGA031888, BGIOSGA031889, BGIOSGA031891, BGIOSGA031892,
BGIOSGA031897, BGIOSGA031899, BGIOSGA031901, BGIOSGA031904, BGIOSGA031905, BGIOSGA031906, BGIOSGA031910, BGIOSGA031911, BGIOSGA031913, BGIOSGA031915, BGIOSGA031916, BGIOSGA031918, BGIOSGA031920, BGIOSGA031921, BGIOSGA031926, BGIOSGA031928, BGIOSGA031931, BGIOSGA031934, BGIOSGA031935, BGIOSGA031938, BGIOSGA031939, BGIOSGA031940, BGIOSGA031942, BGIOSGA031943, BGIOSGA031944,
BGIOSGA031945, BGIOSGA031946, BGIOSGA031956, BGIOSGA031959, BGIOSGA031961, BGIOSGA031963, BGIOSGA031965, BGIOSGA031967, BGIOSGA031968, BGIOSGA031969, BGIOSGA031971, BGIOSGA031972, BGIOSGA031973, BGIOSGA031975, BGIOSGA031979, BGIOSGA031983, BGIOSGA031984, BGIOSGA031986, BGIOSGA031987, BGIOSGA031988, BGIOSGA031990, BGIOSGA031992, BGIOSGA031994, BGIOSGA031995, BGIOSGA031996,
BGIOSGA031998, BGIOSGA031999, BGIOSGA032000, BGIOSGA032001, BGIOSGA032002, BGIOSGA032003, BGIOSGA032004, BGIOSGA032010, BGIOSGA032011, BGIOSGA032012, BGIOSGA032014, BGIOSGA032016, BGIOSGA032020, BGIOSGA032025, BGIOSGA032029, BGIOSGA032030, BGIOSGA032032, BGIOSGA032036, BGIOSGA032037, BGIOSGA032041, BGIOSGA032042, BGIOSGA032043, BGIOSGA032046, BGIOSGA032048, BGIOSGA032049,
BGIOSGA032052, BGIOSGA032060, BGIOSGA032061, BGIOSGA032062, BGIOSGA032063, BGIOSGA032065, BGIOSGA032066, BGIOSGA032074, BGIOSGA032076, BGIOSGA032082, BGIOSGA032083, BGIOSGA032084, BGIOSGA032085, BGIOSGA032087, BGIOSGA032088, BGIOSGA032091, BGIOSGA032095, BGIOSGA032098, BGIOSGA032104, BGIOSGA032105, BGIOSGA032106, BGIOSGA032109, BGIOSGA032110, BGIOSGA032113, BGIOSGA032115,
BGIOSGA032118, BGIOSGA032122, BGIOSGA032129, BGIOSGA032130, BGIOSGA032135, BGIOSGA032138, BGIOSGA032141, BGIOSGA032142, BGIOSGA032143, BGIOSGA032146, BGIOSGA032149, BGIOSGA032153, BGIOSGA032158, BGIOSGA032160, BGIOSGA032161, BGIOSGA032162, BGIOSGA032164, BGIOSGA032165, BGIOSGA032169, BGIOSGA032179, BGIOSGA032183, BGIOSGA032188, BGIOSGA032194, BGIOSGA032196, BGIOSGA032203,
BGIOSGA032204, BGIOSGA032205, BGIOSGA032207, BGIOSGA032209, BGIOSGA032211, BGIOSGA032212, BGIOSGA032219, BGIOSGA032220, BGIOSGA032222, BGIOSGA032223, BGIOSGA032237, BGIOSGA032241, BGIOSGA032243, BGIOSGA032246, BGIOSGA032247, BGIOSGA032249, BGIOSGA032252, BGIOSGA032254, BGIOSGA032255, BGIOSGA032256, BGIOSGA032257, BGIOSGA032260, BGIOSGA032262, BGIOSGA032263, BGIOSGA032266,
BGIOSGA032270, BGIOSGA032275, BGIOSGA032277, BGIOSGA032278, BGIOSGA032281, BGIOSGA032284, BGIOSGA032288, BGIOSGA032289, BGIOSGA032292, BGIOSGA032293, BGIOSGA032294, BGIOSGA032295, BGIOSGA032299, BGIOSGA032300, BGIOSGA032304, BGIOSGA032313, BGIOSGA032314, BGIOSGA032315, BGIOSGA032316, BGIOSGA032317, BGIOSGA032319, BGIOSGA032321, BGIOSGA032330, BGIOSGA032331, BGIOSGA032333,
BGIOSGA032337, BGIOSGA032339, BGIOSGA032340, BGIOSGA032341, BGIOSGA032342, BGIOSGA032353, BGIOSGA032354, BGIOSGA032357, BGIOSGA032359, BGIOSGA032360, BGIOSGA032368, BGIOSGA032370, BGIOSGA032371, BGIOSGA032373, BGIOSGA032377, BGIOSGA032378, BGIOSGA032380, BGIOSGA032381, BGIOSGA032385, BGIOSGA032386, BGIOSGA032387, BGIOSGA032389, BGIOSGA032397, BGIOSGA032400, BGIOSGA032403,
BGIOSGA032405, BGIOSGA032407, BGIOSGA032408, BGIOSGA032411, BGIOSGA032412, BGIOSGA032413, BGIOSGA032427, BGIOSGA032428, BGIOSGA032436, BGIOSGA032437, BGIOSGA032441, BGIOSGA032444, BGIOSGA032448, BGIOSGA032449, BGIOSGA032450, BGIOSGA032453, BGIOSGA032454, BGIOSGA032455, BGIOSGA032457, BGIOSGA032460, BGIOSGA032461, BGIOSGA032462, BGIOSGA032464, BGIOSGA032465, BGIOSGA032467,
BGIOSGA032468, BGIOSGA032470, BGIOSGA032472, BGIOSGA032473, BGIOSGA032477, BGIOSGA032484, BGIOSGA032498, BGIOSGA032501, BGIOSGA032502, BGIOSGA032504, BGIOSGA032505, BGIOSGA032507, BGIOSGA032509, BGIOSGA032511, BGIOSGA032512, BGIOSGA032513, BGIOSGA032515, BGIOSGA032517, BGIOSGA032518, BGIOSGA032522, BGIOSGA032529, BGIOSGA032530, BGIOSGA032536, BGIOSGA032543, BGIOSGA032544,
BGIOSGA032546, BGIOSGA032547, BGIOSGA032549, BGIOSGA032551, BGIOSGA032552, BGIOSGA032555, BGIOSGA032560, BGIOSGA032562, BGIOSGA032566, BGIOSGA032567, BGIOSGA032571, BGIOSGA032573, BGIOSGA032580, BGIOSGA032581, BGIOSGA032584, BGIOSGA032585, BGIOSGA032587, BGIOSGA032588, BGIOSGA032589, BGIOSGA032592, BGIOSGA032594, BGIOSGA032595, BGIOSGA032598, BGIOSGA032604, BGIOSGA032607,
BGIOSGA032609, BGIOSGA032610, BGIOSGA032613, BGIOSGA032614, BGIOSGA032620, BGIOSGA032621, BGIOSGA032624, BGIOSGA032629, BGIOSGA032634, BGIOSGA032635, BGIOSGA032637, BGIOSGA032638, BGIOSGA032640, BGIOSGA032642, BGIOSGA032644, BGIOSGA032646, BGIOSGA032649, BGIOSGA032656, BGIOSGA032657, BGIOSGA032661, BGIOSGA032665, BGIOSGA032666, BGIOSGA032668, BGIOSGA032670, BGIOSGA032674,
BGIOSGA032676, BGIOSGA032679, BGIOSGA032682, BGIOSGA032683, BGIOSGA032684, BGIOSGA032685, BGIOSGA032687, BGIOSGA032690, BGIOSGA032691, BGIOSGA032692, BGIOSGA032695, BGIOSGA032696, BGIOSGA032697, BGIOSGA032702, BGIOSGA032703, BGIOSGA032704, BGIOSGA032705, BGIOSGA032709, BGIOSGA032727, BGIOSGA032729, BGIOSGA032730, BGIOSGA032735, BGIOSGA032737, BGIOSGA032738, BGIOSGA032740,
BGIOSGA032742, BGIOSGA032745, BGIOSGA032746, BGIOSGA032747, BGIOSGA032750, BGIOSGA032759, BGIOSGA032760, BGIOSGA032762, BGIOSGA032764, BGIOSGA032767, BGIOSGA032768, BGIOSGA032773, BGIOSGA032778, BGIOSGA032779, BGIOSGA032782, BGIOSGA032789, BGIOSGA032790, BGIOSGA032792, BGIOSGA032795, BGIOSGA032797, BGIOSGA032802, BGIOSGA032810, BGIOSGA032811, BGIOSGA032813, BGIOSGA032814,
BGIOSGA032815, BGIOSGA032820, BGIOSGA032822, BGIOSGA032824, BGIOSGA032825, BGIOSGA032826, BGIOSGA032827, BGIOSGA032829, BGIOSGA032830, BGIOSGA032831, BGIOSGA032833, BGIOSGA032838, BGIOSGA032839, BGIOSGA032843, BGIOSGA032849, BGIOSGA032850, BGIOSGA032856, BGIOSGA032858, BGIOSGA032869, BGIOSGA032870, BGIOSGA032871, BGIOSGA032873, BGIOSGA032875, BGIOSGA032877, BGIOSGA032880,
BGIOSGA032882, BGIOSGA032883, BGIOSGA032884, BGIOSGA032885, BGIOSGA032887, BGIOSGA032889, BGIOSGA032890, BGIOSGA032893, BGIOSGA032895, BGIOSGA032897, BGIOSGA032899, BGIOSGA032900, BGIOSGA032904, BGIOSGA032908, BGIOSGA032910, BGIOSGA032912, BGIOSGA032925, BGIOSGA032927, BGIOSGA032931, BGIOSGA032935, BGIOSGA032938, BGIOSGA032939, BGIOSGA032943, BGIOSGA032944, BGIOSGA032947,
BGIOSGA032948, BGIOSGA032949, BGIOSGA032950, BGIOSGA032955, BGIOSGA032959, BGIOSGA032960, BGIOSGA032961, BGIOSGA032964, BGIOSGA032966, BGIOSGA032969, BGIOSGA032970, BGIOSGA032971, BGIOSGA032973, BGIOSGA032974, BGIOSGA032975, BGIOSGA032976, BGIOSGA032977, BGIOSGA032979, BGIOSGA032980, BGIOSGA032981, BGIOSGA032983, BGIOSGA032984, BGIOSGA032986, BGIOSGA032987, BGIOSGA032989,
BGIOSGA032996, BGIOSGA032997, BGIOSGA032999, BGIOSGA033003, BGIOSGA033007, BGIOSGA033010, BGIOSGA033011, BGIOSGA033014, BGIOSGA033017, BGIOSGA033018, BGIOSGA033025, BGIOSGA033026, BGIOSGA033029, BGIOSGA033031, BGIOSGA033032, BGIOSGA033033, BGIOSGA033034, BGIOSGA033035, BGIOSGA033036, BGIOSGA033040, BGIOSGA033043, BGIOSGA033044, BGIOSGA033045, BGIOSGA033046, BGIOSGA033047,
BGIOSGA033048, BGIOSGA033052, BGIOSGA033053, BGIOSGA033055, BGIOSGA033073, BGIOSGA033074, BGIOSGA033075, BGIOSGA033076, BGIOSGA033077, BGIOSGA033083, BGIOSGA033085, BGIOSGA033086, BGIOSGA033087, BGIOSGA033089, BGIOSGA033090, BGIOSGA033094, BGIOSGA033095, BGIOSGA033097, BGIOSGA033098, BGIOSGA033099, BGIOSGA033101, BGIOSGA033102, BGIOSGA033103, BGIOSGA033104, BGIOSGA033105,
BGIOSGA033106, BGIOSGA033111, BGIOSGA033112, BGIOSGA033114, BGIOSGA033116, BGIOSGA033118, BGIOSGA033123, BGIOSGA033127, BGIOSGA033128, BGIOSGA033133, BGIOSGA033136, BGIOSGA033137, BGIOSGA033141, BGIOSGA033143, BGIOSGA033144, BGIOSGA033146, BGIOSGA033148, BGIOSGA033149, BGIOSGA033156, BGIOSGA033158, BGIOSGA033160, BGIOSGA033162, BGIOSGA033163, BGIOSGA033164, BGIOSGA033165,
BGIOSGA033168, BGIOSGA033171, BGIOSGA033174, BGIOSGA033179, BGIOSGA033181, BGIOSGA033182, BGIOSGA033185, BGIOSGA033186, BGIOSGA033187, BGIOSGA033188, BGIOSGA033189, BGIOSGA033195, BGIOSGA033196, BGIOSGA033197, BGIOSGA033200, BGIOSGA033202, BGIOSGA033203, BGIOSGA033204, BGIOSGA033209, BGIOSGA033210, BGIOSGA033214, BGIOSGA033215, BGIOSGA033216, BGIOSGA033217, BGIOSGA033219,
BGIOSGA033220, BGIOSGA033221, BGIOSGA033222, BGIOSGA033224, BGIOSGA033225, BGIOSGA033226, BGIOSGA033228, BGIOSGA033230, BGIOSGA033232, BGIOSGA033233, BGIOSGA033235, BGIOSGA033237, BGIOSGA033238, BGIOSGA033239, BGIOSGA033240, BGIOSGA033241, BGIOSGA033247, BGIOSGA033248, BGIOSGA033249, BGIOSGA033250, BGIOSGA033251, BGIOSGA033252, BGIOSGA033255, BGIOSGA033256, BGIOSGA033257,
BGIOSGA033258, BGIOSGA033265, BGIOSGA033266, BGIOSGA033267, BGIOSGA033271, BGIOSGA033274, BGIOSGA033275, BGIOSGA033276, BGIOSGA033277, BGIOSGA033279, BGIOSGA033280, BGIOSGA033283, BGIOSGA033284, BGIOSGA033285, BGIOSGA033286, BGIOSGA033290, BGIOSGA033291, BGIOSGA033293, BGIOSGA033296, BGIOSGA033298, BGIOSGA033299, BGIOSGA033300, BGIOSGA033301, BGIOSGA033302, BGIOSGA033303,
BGIOSGA033305, BGIOSGA033307, BGIOSGA033308, BGIOSGA033309, BGIOSGA033310, BGIOSGA033311, BGIOSGA033323, BGIOSGA033324, BGIOSGA033340, BGIOSGA033345, BGIOSGA033346, BGIOSGA033348, BGIOSGA033350, BGIOSGA033352, BGIOSGA033353, BGIOSGA033354, BGIOSGA033355, BGIOSGA033356, BGIOSGA033357, BGIOSGA033358, BGIOSGA033359, BGIOSGA033360, BGIOSGA033362, BGIOSGA033363, BGIOSGA033365,
BGIOSGA033370, BGIOSGA033374, BGIOSGA033377, BGIOSGA033378, BGIOSGA033382, BGIOSGA033385, BGIOSGA033386, BGIOSGA033394, BGIOSGA033395, BGIOSGA033396, BGIOSGA033399, BGIOSGA033400, BGIOSGA033401, BGIOSGA033402, BGIOSGA033403, BGIOSGA033406, BGIOSGA033407, BGIOSGA033409, BGIOSGA033410, BGIOSGA033411, BGIOSGA033414, BGIOSGA033415, BGIOSGA033417, BGIOSGA033418, BGIOSGA033419,
BGIOSGA033420, BGIOSGA033421, BGIOSGA033422, BGIOSGA033423, BGIOSGA033425, BGIOSGA033426, BGIOSGA033427, BGIOSGA033431, BGIOSGA033432, BGIOSGA033434, BGIOSGA033435, BGIOSGA033436, BGIOSGA033437, BGIOSGA033438, BGIOSGA033440, BGIOSGA033445, BGIOSGA033447, BGIOSGA033448, BGIOSGA033449, BGIOSGA033451, BGIOSGA033452, BGIOSGA033453, BGIOSGA033454, BGIOSGA033455, BGIOSGA033456,
BGIOSGA033460, BGIOSGA033461, BGIOSGA033464, BGIOSGA033465, BGIOSGA033466, BGIOSGA033467, BGIOSGA033468, BGIOSGA033469, BGIOSGA033471, BGIOSGA033473, BGIOSGA033479, BGIOSGA033480, BGIOSGA033483, BGIOSGA033485, BGIOSGA033486, BGIOSGA033487, BGIOSGA033488, BGIOSGA033489, BGIOSGA033490, BGIOSGA033492, BGIOSGA033493, BGIOSGA033495, BGIOSGA033496, BGIOSGA033500, BGIOSGA033509,
BGIOSGA033514, BGIOSGA033517, BGIOSGA033518, BGIOSGA033521, BGIOSGA033526, BGIOSGA033529, BGIOSGA033530, BGIOSGA033531, BGIOSGA033535, BGIOSGA033554, BGIOSGA033560, BGIOSGA033561, BGIOSGA033563, BGIOSGA033568, BGIOSGA033571, BGIOSGA033572, BGIOSGA033579, BGIOSGA033586, BGIOSGA033587, BGIOSGA033588, BGIOSGA033600, BGIOSGA033602, BGIOSGA033603, BGIOSGA033606, BGIOSGA033608,
BGIOSGA033609, BGIOSGA033612, BGIOSGA033614, BGIOSGA033615, BGIOSGA033616, BGIOSGA033626, BGIOSGA033627, BGIOSGA033633, BGIOSGA033634, BGIOSGA033643, BGIOSGA033644, BGIOSGA033645, BGIOSGA033653, BGIOSGA033654, BGIOSGA033656, BGIOSGA033657, BGIOSGA033659, BGIOSGA033661, BGIOSGA033662, BGIOSGA033663, BGIOSGA033668, BGIOSGA033671, BGIOSGA033673, BGIOSGA033675, BGIOSGA033676,
BGIOSGA033679, BGIOSGA033680, BGIOSGA033688, BGIOSGA033689, BGIOSGA033701, BGIOSGA033703, BGIOSGA033704, BGIOSGA033705, BGIOSGA033706, BGIOSGA033707, BGIOSGA033710, BGIOSGA033711, BGIOSGA033712, BGIOSGA033713, BGIOSGA033719, BGIOSGA033721, BGIOSGA033723, BGIOSGA033729, BGIOSGA033730, BGIOSGA033732, BGIOSGA033733, BGIOSGA033734, BGIOSGA033736, BGIOSGA033737, BGIOSGA033738,
BGIOSGA033739, BGIOSGA033740, BGIOSGA033741, BGIOSGA033743, BGIOSGA033746, BGIOSGA033747, BGIOSGA033749, BGIOSGA033750, BGIOSGA033751, BGIOSGA033752, BGIOSGA033758, BGIOSGA033759, BGIOSGA033761, BGIOSGA033765, BGIOSGA033768, BGIOSGA033769, BGIOSGA033770, BGIOSGA033771, BGIOSGA033772, BGIOSGA033775, BGIOSGA033786, BGIOSGA033788, BGIOSGA033792, BGIOSGA033793, BGIOSGA033796,
BGIOSGA033798, BGIOSGA033800, BGIOSGA033801, BGIOSGA033802, BGIOSGA033805, BGIOSGA033806, BGIOSGA033811, BGIOSGA033814, BGIOSGA033816, BGIOSGA033818, BGIOSGA033820, BGIOSGA033821, BGIOSGA033822, BGIOSGA033824, BGIOSGA033825, BGIOSGA033828, BGIOSGA033829, BGIOSGA033832, BGIOSGA033834, BGIOSGA033835, BGIOSGA033838, BGIOSGA033840, BGIOSGA033842, BGIOSGA033843, BGIOSGA033846,
BGIOSGA033847, BGIOSGA033848, BGIOSGA033851, BGIOSGA033852, BGIOSGA033853, BGIOSGA033857, BGIOSGA033858, BGIOSGA033861, BGIOSGA033864, BGIOSGA033867, BGIOSGA033870, BGIOSGA033874, BGIOSGA033875, BGIOSGA033877, BGIOSGA033878, BGIOSGA033883, BGIOSGA033884, BGIOSGA033885, BGIOSGA033886, BGIOSGA033888, BGIOSGA033891, BGIOSGA033892, BGIOSGA033893, BGIOSGA033896, BGIOSGA033898,
BGIOSGA033900, BGIOSGA033901, BGIOSGA033903, BGIOSGA033906, BGIOSGA033907, BGIOSGA033915, BGIOSGA033916, BGIOSGA033919, BGIOSGA033926, BGIOSGA033928, BGIOSGA033933, BGIOSGA033936, BGIOSGA033940, BGIOSGA033941, BGIOSGA033942, BGIOSGA033955, BGIOSGA033957, BGIOSGA033959, BGIOSGA033962, BGIOSGA033976, BGIOSGA033977, BGIOSGA033978, BGIOSGA033979, BGIOSGA033980, BGIOSGA033981,
BGIOSGA033982, BGIOSGA033987, BGIOSGA033988, BGIOSGA033990, BGIOSGA033992, BGIOSGA033994, BGIOSGA033995, BGIOSGA034002, BGIOSGA034006, BGIOSGA034016, BGIOSGA034017, BGIOSGA034020, BGIOSGA034022, BGIOSGA034024, BGIOSGA034025, BGIOSGA034031, BGIOSGA034033, BGIOSGA034035, BGIOSGA034039, BGIOSGA034044, BGIOSGA034045, BGIOSGA034046, BGIOSGA034047, BGIOSGA034048, BGIOSGA034049,
BGIOSGA034055, BGIOSGA034065, BGIOSGA034068, BGIOSGA034069, BGIOSGA034070, BGIOSGA034071, BGIOSGA034072, BGIOSGA034075, BGIOSGA034078, BGIOSGA034081, BGIOSGA034082, BGIOSGA034083, BGIOSGA034084, BGIOSGA034087, BGIOSGA034092, BGIOSGA034093, BGIOSGA034096, BGIOSGA034098, BGIOSGA034099, BGIOSGA034107, BGIOSGA034108, BGIOSGA034112, BGIOSGA034113, BGIOSGA034117, BGIOSGA034120,
BGIOSGA034131, BGIOSGA034146, BGIOSGA034150, BGIOSGA034158, BGIOSGA034164, BGIOSGA034165, BGIOSGA034171, BGIOSGA034172, BGIOSGA034174, BGIOSGA034177, BGIOSGA034178, BGIOSGA034179, BGIOSGA034180, BGIOSGA034181, BGIOSGA034182, BGIOSGA034190, BGIOSGA034192, BGIOSGA034193, BGIOSGA034195, BGIOSGA034196, BGIOSGA034201, BGIOSGA034204, BGIOSGA034205, BGIOSGA034214, BGIOSGA034215,
BGIOSGA034216, BGIOSGA034217, BGIOSGA034218, BGIOSGA034220, BGIOSGA034222, BGIOSGA034226, BGIOSGA034229, BGIOSGA034232, BGIOSGA034234, BGIOSGA034235, BGIOSGA034240, BGIOSGA034241, BGIOSGA034243, BGIOSGA034246, BGIOSGA034250, BGIOSGA034255, BGIOSGA034260, BGIOSGA034265, BGIOSGA034266, BGIOSGA034267, BGIOSGA034269, BGIOSGA034274, BGIOSGA034278, BGIOSGA034279, BGIOSGA034281,
BGIOSGA034282, BGIOSGA034284, BGIOSGA034291, BGIOSGA034292, BGIOSGA034295, BGIOSGA034311, BGIOSGA034314, BGIOSGA034315, BGIOSGA034316, BGIOSGA034320, BGIOSGA034322, BGIOSGA034323, BGIOSGA034324, BGIOSGA034330, BGIOSGA034331, BGIOSGA034332, BGIOSGA034335, BGIOSGA034339, BGIOSGA034340, BGIOSGA034341, BGIOSGA034345, BGIOSGA034348, BGIOSGA034351, BGIOSGA034354, BGIOSGA034355,
BGIOSGA034356, BGIOSGA034359, BGIOSGA034360, BGIOSGA034364, BGIOSGA034365, BGIOSGA034366, BGIOSGA034367, BGIOSGA034371, BGIOSGA034375, BGIOSGA034382, BGIOSGA034383, BGIOSGA034384, BGIOSGA034394, BGIOSGA034395, BGIOSGA034396, BGIOSGA034397, BGIOSGA034398, BGIOSGA034401, BGIOSGA034402, BGIOSGA034404, BGIOSGA034405, BGIOSGA034406, BGIOSGA034409, BGIOSGA034412, BGIOSGA034413,
BGIOSGA034415, BGIOSGA034417, BGIOSGA034418, BGIOSGA034419, BGIOSGA034420, BGIOSGA034423, BGIOSGA034426, BGIOSGA034427, BGIOSGA034428, BGIOSGA034429, BGIOSGA034431, BGIOSGA034432, BGIOSGA034435, BGIOSGA034437, BGIOSGA034438, BGIOSGA034441, BGIOSGA034442, BGIOSGA034443, BGIOSGA034444, BGIOSGA034446, BGIOSGA034447, BGIOSGA034454, BGIOSGA034458, BGIOSGA034460, BGIOSGA034462,
BGIOSGA034463, BGIOSGA034466, BGIOSGA034467, BGIOSGA034470, BGIOSGA034477, BGIOSGA034482, BGIOSGA034487, BGIOSGA034488, BGIOSGA034489, BGIOSGA034493, BGIOSGA034496, BGIOSGA034497, BGIOSGA034498, BGIOSGA034500, BGIOSGA034501, BGIOSGA034502, BGIOSGA034509, BGIOSGA034512, BGIOSGA034513, BGIOSGA034515, BGIOSGA034516, BGIOSGA034517, BGIOSGA034519, BGIOSGA034523, BGIOSGA034526,
BGIOSGA034528, BGIOSGA034529, BGIOSGA034530, BGIOSGA034531, BGIOSGA034534, BGIOSGA034537, BGIOSGA034538, BGIOSGA034539, BGIOSGA034540, BGIOSGA034542, BGIOSGA034547, BGIOSGA034551, BGIOSGA034553, BGIOSGA034554, BGIOSGA034555, BGIOSGA034562, BGIOSGA034563, BGIOSGA034566, BGIOSGA034576, BGIOSGA034578, BGIOSGA034583, BGIOSGA034584, BGIOSGA034586, BGIOSGA034587, BGIOSGA034588,
BGIOSGA034589, BGIOSGA034592, BGIOSGA034593, BGIOSGA034599, BGIOSGA034600, BGIOSGA034602, BGIOSGA034603, BGIOSGA034604, BGIOSGA034606, BGIOSGA034614, BGIOSGA034625, BGIOSGA034627, BGIOSGA034628, BGIOSGA034631, BGIOSGA034641, BGIOSGA034643, BGIOSGA034644, BGIOSGA034648, BGIOSGA034649, BGIOSGA034650, BGIOSGA034651, BGIOSGA034652, BGIOSGA034653, BGIOSGA034656, BGIOSGA034658,
BGIOSGA034661, BGIOSGA034663, BGIOSGA034665, BGIOSGA034668, BGIOSGA034670, BGIOSGA034672, BGIOSGA034673, BGIOSGA034674, BGIOSGA034678, BGIOSGA034679, BGIOSGA034680, BGIOSGA034685, BGIOSGA034686, BGIOSGA034687, BGIOSGA034689, BGIOSGA034690, BGIOSGA034693, BGIOSGA034697, BGIOSGA034698, BGIOSGA034699, BGIOSGA034702, BGIOSGA034703, BGIOSGA034704, BGIOSGA034708, BGIOSGA034718,
BGIOSGA034719, BGIOSGA034723, BGIOSGA034725, BGIOSGA034737, BGIOSGA034741, BGIOSGA034745, BGIOSGA034748, BGIOSGA034749, BGIOSGA034750, BGIOSGA034753, BGIOSGA034754, BGIOSGA034759, BGIOSGA034762, BGIOSGA034764, BGIOSGA034767, BGIOSGA034768, BGIOSGA034769, BGIOSGA034773, BGIOSGA034775, BGIOSGA034779, BGIOSGA034786, BGIOSGA034787, BGIOSGA034788, BGIOSGA034793, BGIOSGA034794,
BGIOSGA034795, BGIOSGA034797, BGIOSGA034799, BGIOSGA034801, BGIOSGA034803, BGIOSGA034804, BGIOSGA034805, BGIOSGA034807, BGIOSGA034809, BGIOSGA034810, BGIOSGA034811, BGIOSGA034813, BGIOSGA034817, BGIOSGA034818, BGIOSGA034819, BGIOSGA034821, BGIOSGA034823, BGIOSGA034825, BGIOSGA034827, BGIOSGA034828, BGIOSGA034829, BGIOSGA034831, BGIOSGA034835, BGIOSGA034838, BGIOSGA034841,
BGIOSGA034844, BGIOSGA034845, BGIOSGA034846, BGIOSGA034847, BGIOSGA034848, BGIOSGA034853, BGIOSGA034856, BGIOSGA034860, BGIOSGA034869, BGIOSGA034873, BGIOSGA034874, BGIOSGA034875, BGIOSGA034876, BGIOSGA034879, BGIOSGA034880, BGIOSGA034882, BGIOSGA034883, BGIOSGA034886, BGIOSGA034888, BGIOSGA034909, BGIOSGA034910, BGIOSGA034911, BGIOSGA034912, BGIOSGA034914, BGIOSGA034915,
BGIOSGA034916, BGIOSGA034922, BGIOSGA034925, BGIOSGA034926, BGIOSGA034927, BGIOSGA034930, BGIOSGA034931, BGIOSGA034932, BGIOSGA034938, BGIOSGA034943, BGIOSGA034944, BGIOSGA034947, BGIOSGA034948, BGIOSGA034949, BGIOSGA034951, BGIOSGA034952, BGIOSGA034956, BGIOSGA034959, BGIOSGA034960, BGIOSGA034966, BGIOSGA034970, BGIOSGA034971, BGIOSGA034972, BGIOSGA034976, BGIOSGA034983,
BGIOSGA034984, BGIOSGA034986, BGIOSGA034988, BGIOSGA034992, BGIOSGA034993, BGIOSGA034997, BGIOSGA034998, BGIOSGA034999, BGIOSGA035002, BGIOSGA035004, BGIOSGA035005, BGIOSGA035007, BGIOSGA035009, BGIOSGA035010, BGIOSGA035011, BGIOSGA035013, BGIOSGA035015, BGIOSGA035018, BGIOSGA035020, BGIOSGA035026, BGIOSGA035027, BGIOSGA035028, BGIOSGA035033, BGIOSGA035047, BGIOSGA035050
